AGORA2 Lachnospiraceae nov ERR1022386: Nucleotide interconversion
Organism: Lachnospiraceae nov ERR1022386
40 reactions and 31 genes.
Reactions are grouped by the subsystem they have in other AGORA2 strains.

reaction | equation | compartment | EC | gene rule | PMID
Adenylate Kinase | AMP + ATP <-> 2 ADP | cytoplasm | 2.7.4.3 | ERR1022386.contigs.RAST.CDS.1561 | -
Adenylate Cyclase | ATP -> 3,5-cyclic AMP(1-) + Diphosphate | cytoplasm | 4.6.1.1 | ERR1022386.contigs.RAST.CDS.3219 or ERR1022386.contigs.RAST.CDS.3219 | -
ADPribose Diphosphatase | ADPribose + H2O -> AMP + 2 H+ + alpha-D-Ribose 5-phosphate | cytoplasm | 3.6.1.13 | ERR1022386.contigs.RAST.CDS.3180 | -
Adenylosuccinate Synthase | L-aspartate + GTP + IMP -> N6-(1,2-Dicarboxyethyl)-AMP + GDP + 2 H+ + phosphate | cytoplasm | 6.3.4.4 | - | -
3, 5-Bisphosphate Nucleotidase | H2O + adenosine 3,5-bismonophosphate(4-) -> AMP + phosphate | cytoplasm | 3.1.3.7, 3.1.3.97 | - | -
ATPcytidine 5-Phosphotransferase | ATP + Cytidine -> ADP + CMP + H+ | cytoplasm | 2.7.1.213, 2.7.1.48 | ERR1022386.contigs.RAST.CDS.1001 or ERR1022386.contigs.RAST.CDS.402 | -
cytidine kinase (GTP) | Cytidine + GTP -> CMP + GDP + H+ | cytoplasm | 2.7.1.213, 2.7.1.48 | ERR1022386.contigs.RAST.CDS.1001 or ERR1022386.contigs.RAST.CDS.402 | -
ITPcytidine 5-phosphotransferase | Cytidine + ITP(3-) -> CMP + H+ + IDP(3-) | cytoplasm | 2.7.4.14 | ERR1022386.contigs.RAST.CDS.1132 or ERR1022386.contigs.RAST.CDS.3574 or ERR1022386.contigs.RAST.CDS.218 or ERR1022386.contigs.RAST.CDS.2302 or ERR1022386.contigs.RAST.CDS.595 or ERR1022386.contigs.RAST.CDS.3287 or ERR1022386.contigs.RAST.CDS.1381 | -
Cytidylate Kinase (CMP) | ATP + CMP <-> ADP + CDP | cytoplasm | 2.7.4.14, 2.7.4.25 | ERR1022386.contigs.RAST.CDS.3287 or ERR1022386.contigs.RAST.CDS.595 or ERR1022386.contigs.RAST.CDS.1381 or ERR1022386.contigs.RAST.CDS.218 or ERR1022386.contigs.RAST.CDS.3574 or ERR1022386.contigs.RAST.CDS.2302 or ERR1022386.contigs.RAST.CDS.1132 | -
Nucleoside-Diphosphate Kinase (ATP:CDP) | ATP + CDP <-> ADP + CTP | cytoplasm | 2.7.4.6 | - | -
ribonucleoside-triphosphate reductase (CTP) | CTP + Reduced thioredoxin -> dCTP + H2O + Oxidized thioredoxin | cytoplasm | 1.17.4.2 | ERR1022386.contigs.RAST.CDS.2286 or ERR1022386.contigs.RAST.CDS.1736 | -
Ribonucleoside-Diphosphate Reductase (CDP) | CDP + Reduced thioredoxin -> dCDP + H2O + Oxidized thioredoxin | cytoplasm | 1.17.4.1 | ERR1022386.contigs.RAST.CDS.2633 or ERR1022386.contigs.RAST.CDS.2634 | -
Cytidylate Kinase (dCMP) | ATP + dCMP <-> ADP + dCDP | cytoplasm | 2.7.4.13, 2.7.4.14, 2.7.4.25 | ERR1022386.contigs.RAST.CDS.1132 or ERR1022386.contigs.RAST.CDS.3574 or ERR1022386.contigs.RAST.CDS.2302 or ERR1022386.contigs.RAST.CDS.218 or ERR1022386.contigs.RAST.CDS.1381 or ERR1022386.contigs.RAST.CDS.595 or ERR1022386.contigs.RAST.CDS.3287 | -
Deoxyadenosine Deaminase | 2-deoxyadenosine + H2O + H+ -> Deoxyinosine + Ammonium | cytoplasm | 3.5.4.4 | ERR1022386.contigs.RAST.CDS.3038 | -
Deoxyguanylate Kinase (dGMP:ATP) | ATP + dGMP <-> ADP + dGDP | cytoplasm | 2.7.4.12, 2.7.4.13, 2.7.4.8 | ERR1022386.contigs.RAST.CDS.2742 or ERR1022386.contigs.RAST.CDS.3510 | -
DTMP Kinase | ATP + dTMP -> ADP + dTDP | cytoplasm | 2.7.4.12, 2.7.4.13, 2.7.4.9 | - | -
Nucleoside-Diphosphate Kinase (ATP:dTDP) | ATP + dTDP <-> ADP + dTTP | cytoplasm | 2.7.4.6 | - | -
Deoxyuridine Phosphorylase | Deoxyuridine + phosphate <-> 2-Deoxy-D-ribose 1-phosphate + uracil | cytoplasm | 2.4.2.1, 2.4.2.2, 2.4.2.3, 2.4.2.4 | ERR1022386.contigs.RAST.CDS.3176 or ERR1022386.contigs.RAST.CDS.1684 or ERR1022386.contigs.RAST.CDS.3535 | -
IMP Dehydrogenase | H2O + IMP + NAD+ -> H+ + NADH + Xanthosine 5-phosphate | cytoplasm | 1.1.1.205 | ERR1022386.contigs.RAST.CDS.789 or ERR1022386.contigs.RAST.CDS.1140 | -
GMP Synthase | ATP + L-glutamine + H2O + Xanthosine 5-phosphate -> AMP + L-glutamate + GMP + 2 H+ + Diphosphate | cytoplasm | 6.3.5.2 | ERR1022386.contigs.RAST.CDS.1219 or ERR1022386.contigs.RAST.CDS.21 or ERR1022386.contigs.RAST.CDS.736 | -
Guanylate Kinase (GMP:ATP) | ATP + GMP <-> ADP + GDP | cytoplasm | 2.7.4.8 | ERR1022386.contigs.RAST.CDS.3510 or ERR1022386.contigs.RAST.CDS.2742 | -
guanylate kinase (GMPdATP) | dATP + GMP <-> dADP + GDP | cytoplasm | 2.7.4.8 | ERR1022386.contigs.RAST.CDS.2742 or ERR1022386.contigs.RAST.CDS.3510 | -
ATP:AMP Phosphotransferase Ec:2.7.4.11 | ATP + dAMP(2-) <-> ADP + dADP | cytoplasm | 2.7.4.11 | ERR1022386.contigs.RAST.CDS.1561 | -
Nucleoside-Diphosphate Kinase (ATP:GDP) | ATP + GDP <-> ADP + GTP | cytoplasm | 2.7.4.6 | - | -
Nucleoside-Diphosphate Kinase (ATP:UDP) | ATP + UDP <-> ADP + UTP | cytoplasm | 2.7.4.6 | - | -
CTP Synthase (NH3) | ATP + Ammonium + UTP -> ADP + CTP + 2 H+ + phosphate | cytoplasm | 6.3.4.2 | ERR1022386.contigs.RAST.CDS.2883 | -
UTPcytidine 5-phosphotransferase | Cytidine + UTP -> CMP + H+ + UDP | cytoplasm | 2.7.1.48 | ERR1022386.contigs.RAST.CDS.1001 or ERR1022386.contigs.RAST.CDS.402 | -
ribonucleoside-triphosphate reductase (UTP) | Reduced thioredoxin + UTP -> dUTP + H2O + Oxidized thioredoxin | cytoplasm | 1.17.4.2 | ERR1022386.contigs.RAST.CDS.2286 or ERR1022386.contigs.RAST.CDS.1736 | -
Purine-Nucleoside Phosphorylase (Adenosine) | Adenosine + phosphate <-> Adenine + alpha-D-Ribose 1-phosphate | cytoplasm | 2.4.2.1 | ERR1022386.contigs.RAST.CDS.3176 or ERR1022386.contigs.RAST.CDS.1684 or ERR1022386.contigs.RAST.CDS.3535 | -
adenine deaminase | Adenine + H2O + H+ -> Hypoxanthine + Ammonium | cytoplasm | 3.5.4.2 | ERR1022386.contigs.RAST.CDS.3372 | -
hypoxanthine dehydrogenase | H2O + Hypoxanthine + NAD+ -> H+ + NADH + Xanthine | cytoplasm | 1.17.1.4 | ERR1022386.contigs.RAST.CDS.1009 | -
Purine-Nucleoside Phosphorylase (Xanthosine) | phosphate + xanthosine <-> alpha-D-Ribose 1-phosphate + Xanthine | cytoplasm | 2.4.2.-, 2.4.2.1 | ERR1022386.contigs.RAST.CDS.1684 or ERR1022386.contigs.RAST.CDS.3176 or ERR1022386.contigs.RAST.CDS.3535 | -
Ribonucleoside-Diphosphate Reductase (ADP) | ADP + Reduced thioredoxin -> dADP + H2O + Oxidized thioredoxin | cytoplasm | 1.17.4.1 | ERR1022386.contigs.RAST.CDS.2633 or ERR1022386.contigs.RAST.CDS.2634 | -
Ribonucleoside-Diphosphate Reductase (GDP) | GDP + Reduced thioredoxin -> dGDP + H2O + Oxidized thioredoxin | cytoplasm | 1.17.4.1 | ERR1022386.contigs.RAST.CDS.2633 or ERR1022386.contigs.RAST.CDS.2634 | -
Ribonucleoside-Diphosphate Reductase (UDP) | Reduced thioredoxin + UDP -> dUDP + H2O + Oxidized thioredoxin | cytoplasm | 1.17.4.1 | ERR1022386.contigs.RAST.CDS.2633 or ERR1022386.contigs.RAST.CDS.2634 | -
ribonucleoside-triphosphate reductase (ATP) | ATP + Reduced thioredoxin -> dATP + H2O + Oxidized thioredoxin | cytoplasm | 1.17.4.2 | ERR1022386.contigs.RAST.CDS.1736 or ERR1022386.contigs.RAST.CDS.2286 | -
ribonucleoside-triphosphate reductase (GTP) | GTP + Reduced thioredoxin -> dGTP + H2O + Oxidized thioredoxin | cytoplasm | 1.17.4.2 | ERR1022386.contigs.RAST.CDS.2286 or ERR1022386.contigs.RAST.CDS.1736 | -
Nucleoside triphosphate tripolyhydrolase | dGTP + H2O -> Deoxyguanosine + triphosphate(5-) | cytoplasm | 3.1.5.1 | ERR1022386.contigs.RAST.CDS.407 | -
adenylate kinase (Inorganic triphosphate) | AMP + triphosphate(5-) <-> ADP + Diphosphate | cytoplasm | 2.7.4.3 | ERR1022386.contigs.RAST.CDS.1561 | -
UMP Kinase | ATP + UMP <-> ADP + UDP | cytoplasm | 2.7.4.14, 2.7.4.22, 2.7.4.4 | - | -